One subsystem of EMBL GEMs Pseudothermotoga hypogea DSM 11164 NBRC 106472, a genome-scale metabolic model of Pseudothermotoga hypogea DSM 11164 NBRC 106472: 59 reactions and 36 genes.
The model file names no subsystems; reactions are grouped by the subsystem or pathway that their identifiers have in BiGG, VMH, KEGG or MetaCyc, so a group may be only a fragment of its pathway.

- 1,2-Diacyl-sn-glycerol (dioctadec-11-enoyl, n-C18:1) [periplasm] → 1,2-Diacyl-sn-glycerol (dioctadec-11-enoyl, n-C18:1) [cytosol]. 1,2 diacylglycerol transport via flipping (periplasm to cytoplasm, n-C18:1), no gene assigned.
- 2-dodecanoyl-sn-glycerol 3-phosphate [periplasm] → 2-dodecanoyl-sn-glycerol 3-phosphate [cytosol]. 2-Acyl-sn-glycero-3-phosphatidate (n-C12:0) transporter via facilitated diffusion (periplasm), no gene assigned.
- 2-tetradecanoyl-sn-glycerol 3-phosphate [periplasm] → 2-tetradecanoyl-sn-glycerol 3-phosphate [cytosol]. 2-Acyl-sn-glycero-3-phosphatidate (n-C14:0) transporter via facilitated diffusion (periplasm), no gene assigned.
- 2-hexadec-9-enoyl-sn-glycerol 3-phosphate [periplasm] → 2-hexadec-9-enoyl-sn-glycerol 3-phosphate [cytosol]. 2-Acyl-sn-glycero-3-phosphatidate (n-C16:1) transporter via facilitated diffusion (periplasm), no gene assigned.
- 2-octadecanoyl-sn-glycerol 3-phosphate [periplasm] → 2-octadecanoyl-sn-glycerol 3-phosphate [cytosol]. 2-Acyl-sn-glycero-3-phosphatidate (n-C18:0) transporter via facilitated diffusion (periplasm), no gene assigned.
- 2-Acyl-sn-glycero-3-phosphoethanolamine (n-C12:0) [periplasm] → 2-Acyl-sn-glycero-3-phosphoethanolamine (n-C12:0) [cytosol]. 2-Acyl-sn-glycero-3-phosphoethanolamine (n-C12:0) transporter via facilitated diffusion (periplasm), no gene assigned.
- 2-Acyl-sn-glycero-3-phosphoethanolamine (n-C14:0) [periplasm] → 2-Acyl-sn-glycero-3-phosphoethanolamine (n-C14:0) [cytosol]. 2-Acyl-sn-glycero-3-phosphoethanolamine (n-C14:0) transporter via facilitated diffusion (periplasm), no gene assigned.
- 2-Acyl-sn-glycero-3-phosphoethanolamine (n-C14:1) [periplasm] → 2-Acyl-sn-glycero-3-phosphoethanolamine (n-C14:1) [cytosol]. 2-Acyl-sn-glycero-3-phosphoethanolamine (n-C14:1) transporter via facilitated diffusion (periplasm), no gene assigned.
- 2-Acyl-sn-glycero-3-phosphoethanolamine (n-C16:0) [periplasm] → 2-Acyl-sn-glycero-3-phosphoethanolamine (n-C16:0) [cytosol]. 2-Acyl-sn-glycero-3-phosphoethanolamine (n-C16:0) transporter via facilitated diffusion (periplasm), no gene assigned.
- 2-Acyl-sn-glycero-3-phosphoethanolamine (n-C18:0) [periplasm] → 2-Acyl-sn-glycero-3-phosphoethanolamine (n-C18:0) [cytosol]. 2-Acyl-sn-glycero-3-phosphoethanolamine (n-C18:0) transporter via facilitated diffusion (periplasm), no gene assigned.
- 2-Acyl-sn-glycero-3-phosphoethanolamine (n-C18:1) [periplasm] → 2-Acyl-sn-glycero-3-phosphoethanolamine (n-C18:1) [cytosol]. 2-Acyl-sn-glycero-3-phosphoethanolamine (n-C18:1) transporter via facilitated diffusion (periplasm), no gene assigned.
- H+ [periplasm] + 3,4-Dihydroxybenzoate [periplasm] ⇌ H+ [cytosol] + 3,4-Dihydroxybenzoate [cytosol]. 3,4DHBZ1t LPAREN pp RPAREN, no gene assigned.
- H+ [periplasm] + 3-Methylbutanoic acid [periplasm] → H+ [cytosol] + 3-Methylbutanoic acid [cytosol]. H+/Isovalerate symport (periplasm), no gene assigned.
- H+ [periplasm] + 4-Hydroxybenzaldehyde [periplasm] → H+ [cytosol] + 4-Hydroxybenzaldehyde [cytosol]. 4-hydroxybenzoaldehyde transport in via proton symport  (periplasm), no gene assigned.
- Adenine [periplasm] + H+ [periplasm] ⇌ Adenine [cytosol] + H+ [cytosol]. Adenine transport via proton symport (reversible) (periplasm), encoded by WP_031502647.1.
- ATP [cytosol] + H2O [cytosol] + D-Alanyl-D-alanine [periplasm] → ADP [cytosol] + D-Alanyl-D-alanine [cytosol] + H+ [cytosol] + Phosphate [cytosol]. D-alanyl-D-alanine (DalaDala) transport via ABC system (periplasm), encoded by (WP_031502283.1 and WP_031504335.1 and WP_031504830.1 and WP_031504831.1 and WP_081708858.1) or (WP_031502285.1 and WP_031503689.1 and WP_031504335.1 and WP_031504364.1 and WP_031504946.1) or (WP_031503689.1 and WP_031504335.1 and WP_031504342.1 and WP_031504344.1 and WP_031504946.1) or (WP_031504335.1 and WP_031504342.1 and WP_031504364.1 and WP_031504831.1 and WP_081708858.1) or (WP_031504335.1 and WP_031504364.1 and WP_031504830.1 and WP_031504831.1 and WP_031504946.1) or (WP_031504335.1 and WP_031504364.1 and WP_031504830.1 and WP_031504831.1 and WP_081708858.1).
- ATP [cytosol] + H2O [cytosol] + L-Arginine [periplasm] → ADP [cytosol] + L-Arginine [cytosol] + H+ [cytosol] + Phosphate [cytosol]. L-arginine transport via ABC system (periplasm) (EC 3.6.3.21), encoded by WP_031502432.1 and WP_038059584.1.
- L-Aspartate [periplasm] + H+ [periplasm] → L-Aspartate [cytosol] + H+ [cytosol]. L-aspartate transport in via proton symport (periplasm), encoded by WP_031504991.1.
- H+ [periplasm] + Benzaldehyde [periplasm] → H+ [cytosol] + Benzaldehyde [cytosol]. Benzaldehyde transport in via proton symport (periplasm), no gene assigned.
- Phosphoenolpyruvate [cytosol] + Cellobiose [extracellular space] → Pyruvate [cytosol] + 6pgg c [cytosol]. Cellobiose transport via PEPPyr PTS, no gene assigned.
- ATP [cytosol] + H2O [cytosol] + Cys-Gly [periplasm] → ADP [cytosol] + Cys-Gly [cytosol] + H+ [cytosol] + Phosphate [cytosol]. L-Cysteinylglycine (Cys-Gly) transport via ABC system (periplasm), encoded by (WP_031502283.1 and WP_031504335.1 and WP_031504830.1 and WP_031504831.1 and WP_081708858.1) or (WP_031502285.1 and WP_031503689.1 and WP_031504335.1 and WP_031504364.1 and WP_031504946.1) or (WP_031503689.1 and WP_031504335.1 and WP_031504342.1 and WP_031504344.1 and WP_031504946.1) or (WP_031504335.1 and WP_031504342.1 and WP_031504364.1 and WP_031504831.1 and WP_081708858.1) or (WP_031504335.1 and WP_031504364.1 and WP_031504830.1 and WP_031504831.1 and WP_031504946.1) or (WP_031504335.1 and WP_031504364.1 and WP_031504830.1 and WP_031504831.1 and WP_081708858.1).
- GTP [cytosol] + H2O [cytosol] + Fe3+ [periplasm] → Fe3+ [cytosol] + GDP [cytosol] + H+ [cytosol] + Phosphate [cytosol]. Iron (III) transport via ABC system (GTP) (periplasm), encoded by WP_096325205.1.
- D-Galacturonate [periplasm] + H+ [periplasm] ⇌ D-Galacturonate [cytosol] + H+ [cytosol]. D-galacturonate transport via proton symport, reversible (periplasm), encoded by WP_031505045.1.
- ATP [cytosol] + H2O [cytosol] + D-Glucose [periplasm] → ADP [cytosol] + D-Glucose [cytosol] + H+ [cytosol] + Phosphate [cytosol]. D-glucose transport via ABC system (periplasm) (EC 3.6.3.17), encoded by WP_031505300.1 and WP_031505302.1 and WP_031505304.1 and WP_038059848.1.
- L-Glutamate [periplasm] + H+ [periplasm] ⇌ L-Glutamate [cytosol] + H+ [cytosol]. L-glutamate transport via proton symport, reversible (periplasm), encoded by WP_031504991.1.
- Glycolate [periplasm] + H+ [periplasm] ⇌ Glycolate [cytosol] + H+ [cytosol]. Glycolate transport via proton symport, reversible (periplasm), encoded by WP_031502535.1.
- Glycerol [cytosol] ⇌ Glycerol [periplasm]. Glycerol transport via channel (periplasm), spontaneous (no gene).
- H2O [periplasm] ⇌ H2O [cytosol]. H2O transport via diffusion (periplasm), spontaneous (no gene).
- ATP [cytosol] + H2O [cytosol] + L-Histidine [periplasm] → ADP [cytosol] + H+ [cytosol] + L-Histidine [cytosol] + Phosphate [cytosol]. L-histidine transport via ABC system (periplasm) (EC 3.6.3.21), encoded by WP_031502432.1 and WP_038059584.1.
- ATP [cytosol] + H2O [cytosol] + L-Isoleucine [periplasm] → ADP [cytosol] + H+ [cytosol] + L-Isoleucine [cytosol] + Phosphate [cytosol]. L-isoleucine transport via ABC system (periplasm), encoded by WP_031502501.1 and WP_031502865.1 and WP_031503735.1 and WP_051368810.1 and WP_096325176.1.
- ATP [cytosol] + H2O [cytosol] + L-Leucine [periplasm] → ADP [cytosol] + H+ [cytosol] + L-Leucine [cytosol] + Phosphate [cytosol]. L-leucine transport via ABC system (periplasm), encoded by WP_031502501.1 and WP_031502865.1 and WP_031503735.1 and WP_051368810.1 and WP_096325176.1.
- ATP [cytosol] + H2O [cytosol] + L-Lysine [periplasm] → ADP [cytosol] + H+ [cytosol] + L-Lysine [cytosol] + Phosphate [cytosol]. L-lysine transport via ABC system (periplasm) (EC 3.6.3.21), encoded by WP_031502432.1 and WP_038059584.1.
- ATP [cytosol] + H2O [cytosol] + 1,2-didodecanoyl-sn-glycerol 3-phosphate [cytosol] → ADP [cytosol] + H+ [cytosol] + Phosphate [cytosol] + 1,2-didodecanoyl-sn-glycerol 3-phosphate [periplasm]. Phosphatidate transport via ABC system (n-C12:0, periplasm), encoded by WP_031504568.1.
- ATP [cytosol] + H2O [cytosol] + 1,2-ditetradecanoyl-sn-glycerol 3-phosphate [cytosol] → ADP [cytosol] + H+ [cytosol] + Phosphate [cytosol] + 1,2-ditetradecanoyl-sn-glycerol 3-phosphate [periplasm]. Phosphatidate transport via ABC system (n-C14:0, periplasm), encoded by WP_031504568.1.
- ATP [cytosol] + H2O [cytosol] + 1,2-dihexadec-9-enoyl-sn-glycerol 3-phosphate [cytosol] → ADP [cytosol] + H+ [cytosol] + Phosphate [cytosol] + 1,2-dihexadec-9-enoyl-sn-glycerol 3-phosphate [periplasm]. Phosphatidate transport via ABC system (n-C16:1, periplasm), encoded by WP_031504568.1.
- ATP [cytosol] + H2O [cytosol] + 1,2-dioctadecanoyl-sn-glycerol 3-phosphate [cytosol] → ADP [cytosol] + H+ [cytosol] + Phosphate [cytosol] + 1,2-dioctadecanoyl-sn-glycerol 3-phosphate [periplasm]. Phosphatidate transport via ABC system (n-C18:0, periplasm), encoded by WP_031504568.1.
- ATP [cytosol] + H2O [cytosol] + 1,2-dioctadec-11-enoyl-sn-glycerol 3-phosphate [cytosol] → ADP [cytosol] + H+ [cytosol] + Phosphate [cytosol] + 1,2-dioctadec-11-enoyl-sn-glycerol 3-phosphate [periplasm]. Phosphatidate transport via ABC system (n-C18:1, periplasm), encoded by WP_031504568.1.
- ATP [cytosol] + H2O [cytosol] + Phosphatidylethanolamine (didodecanoyl, n-C12:0) [cytosol] → ADP [cytosol] + H+ [cytosol] + Phosphate [cytosol] + Phosphatidylethanolamine (didodecanoyl, n-C12:0) [periplasm]. Phosphatidylethanolamine transport via ABC system (n-C12:0, periplasm), encoded by WP_031504568.1 or WP_038059765.1.
- ATP [cytosol] + H2O [cytosol] + Phosphatidylethanolamine (ditetradecanoyl, n-C14:0) [cytosol] → ADP [cytosol] + H+ [cytosol] + Phosphate [cytosol] + Phosphatidylethanolamine (ditetradecanoyl, n-C14:0) [periplasm]. Phosphatidylethanolamine transport via ABC system (n-C14:0, periplasm), encoded by WP_031504568.1.
- ATP [cytosol] + H2O [cytosol] + Phosphatidylethanolamine (ditetradec-7-enoyl, n-C14:1) [cytosol] → ADP [cytosol] + H+ [cytosol] + Phosphate [cytosol] + Phosphatidylethanolamine (ditetradec-7-enoyl, n-C14:1) [periplasm]. Phosphatidylethanolamine transport via ABC system (n-C14:1, periplasm), encoded by WP_031504568.1.
- ATP [cytosol] + H2O [cytosol] + Phosphatidylethanolamine (dihexadecanoyl, n-C16:0) [cytosol] → ADP [cytosol] + H+ [cytosol] + Phosphate [cytosol] + Phosphatidylethanolamine (dihexadecanoyl, n-C16:0) [periplasm]. Phosphatidylethanolamine transport via ABC system (n-C16:0, periplasm), encoded by WP_031504568.1 or WP_038059765.1.
- ATP [cytosol] + H2O [cytosol] + Phosphatidylethanolamine (dioctadecanoyl, n-C18:0) [cytosol] → ADP [cytosol] + H+ [cytosol] + Phosphate [cytosol] + Phosphatidylethanolamine (dioctadecanoyl, n-C18:0) [periplasm]. Phosphatidylethanolamine transport via ABC system (n-C18:0, periplasm), encoded by WP_031504568.1 or WP_038059765.1.
- ATP [cytosol] + H2O [cytosol] + Phosphatidylethanolamine (dioctadec-11-enoyl, n-C18:1) [cytosol] → ADP [cytosol] + H+ [cytosol] + Phosphate [cytosol] + Phosphatidylethanolamine (dioctadec-11-enoyl, n-C18:1) [periplasm]. Phosphatidylethanolamine transport via ABC system (n-C18:1, periplasm), encoded by WP_031504568.1 or WP_038059765.1.
- ATP [cytosol] + H2O [cytosol] + Phosphatidylglycerol (dihexadecanoyl, n-C16:0) [cytosol] → ADP [cytosol] + H+ [cytosol] + Phosphate [cytosol] + Phosphatidylglycerol (dihexadecanoyl, n-C16:0) [periplasm]. Phosphatidylglycerol transport via ABC system (n-C16:0, periplasm), encoded by WP_031504568.1.
- ATP [cytosol] + H2O [cytosol] + Phosphatidylglycerophosphate (dihexadecanoyl, n-C16:0) [cytosol] → ADP [cytosol] + H+ [cytosol] + Phosphate [cytosol] + Phosphatidylglycerophosphate (dihexadecanoyl, n-C16:0) [periplasm]. Phosphatidylglycerophosphate transport via ABC system (n-C16:0, periplasm), encoded by WP_031504568.1 or WP_038059765.1.
- ATP [cytosol] + H2O [cytosol] + Phosphatidylglycerophosphate (dioctadec-11-enoyl, n-C18:1) [cytosol] → ADP [cytosol] + H+ [cytosol] + Phosphate [cytosol] + Phosphatidylglycerophosphate (dioctadec-11-enoyl, n-C18:1) [periplasm]. Phosphatidylglycerophosphate transport via ABC system (n-C18:1, periplasm), encoded by WP_031504568.1 or WP_038059765.1.
- H2O [cytosol] + Diphosphate [cytosol] → 2 Phosphate [cytosol] + H+ [periplasm]. Inorganic diphosphatase (one proton translocation) (periplasm) (EC 3.6.1.1), encoded by WP_096325180.1.
- ATP [cytosol] + H2O [cytosol] + Putrescine [periplasm] → ADP [cytosol] + H+ [cytosol] + Phosphate [cytosol] + Putrescine [cytosol]. Putrescine transport via ABC system (periplasm) (EC 3.6.3.31), encoded by WP_031504650.1.
- ATP [cytosol] + H2O [cytosol] + D-Ribose [periplasm] → ADP [cytosol] + H+ [cytosol] + Phosphate [cytosol] + D-Ribose [cytosol]. D-ribose transport via ABC system (periplasm) (EC 3.6.3.17), encoded by WP_031504860.1.
- H+ [periplasm] + 4-Hydroxybenzoate [periplasm] ⇌ 4-Hydroxybenzoate [cytosol] + H+ [cytosol]. UHBZ1t LPAREN pp RPAREN, no gene assigned.
- ATP [cytosol] + H2O [cytosol] + L-Valine [periplasm] → ADP [cytosol] + H+ [cytosol] + Phosphate [cytosol] + L-Valine [cytosol]. L-valine transport via ABC system (periplasm), encoded by WP_031502501.1 and WP_031502865.1 and WP_031503735.1 and WP_051368810.1 and WP_096325176.1.
- ATP [cytosol] + H2O [cytosol] + D Arabinose [periplasm] → ADP [cytosol] + H+ [cytosol] + Phosphate [cytosol] + D Arabinose [cytosol]. D-arabinose transport via ABC system (periplasm), no gene assigned.
- H+ [periplasm] + D Arabinose [cytosol] → H+ [cytosol] + D Arabinose [periplasm]. D-arabinose transport via proton antiport (periplasm), encoded by WP_031505512.1.
- ATP [cytosol] + Reduced glutathione [cytosol] + H2O [cytosol] → ADP [cytosol] + H+ [cytosol] + Phosphate [cytosol] + Reduced glutathione [periplasm]. Glutathione export via ABC system (cytoplasm to periplasm), encoded by WP_081708933.1.
- ATP [cytosol] + H2O [cytosol] + Reduced glutathione [periplasm] → ADP [cytosol] + Reduced glutathione [cytosol] + H+ [cytosol] + Phosphate [cytosol]. Reduced glutathione via ABC system (periplasm), no gene assigned.
- H+ [cytosol] + Indole [cytosol] → H+ [periplasm] + Indole [periplasm]. Indole transport via proton symport, irreversible (periplasm), encoded by WP_031504276.1.
- H+ [periplasm] + Indole [periplasm] ⇌ H+ [cytosol] + Indole [cytosol]. Indole transport via proton symport, reversible (periplasm), no gene assigned.
- H+ [periplasm] + Melibiose [periplasm] → H+ [cytosol] + Melibiose [cytosol]. Melibiose transport in via symport (periplasm), encoded by WP_081708853.1.
- Melibiose [cytosol] + H+ [periplasm] → H+ [cytosol] + Melibiose [periplasm]. Melibiose transport in via antiport (periplasm), no gene assigned.

Genes: WP_031502647.1, WP_031502283.1, WP_031504335.1, WP_031504830.1, WP_031504831.1, WP_081708858.1, WP_031502285.1, WP_031503689.1, WP_031504364.1, WP_031504946.1, WP_031504342.1, WP_031504344.1, WP_031502432.1, WP_038059584.1, WP_031504991.1, WP_031505512.1, WP_096325205.1, WP_031505045.1, WP_031505300.1, WP_031505302.1, WP_031505304.1, WP_038059848.1, WP_031502535.1, WP_081708933.1, WP_031502501.1, WP_031502865.1, WP_031503735.1, WP_051368810.1, WP_096325176.1, WP_031504276.1, WP_081708853.1, WP_031504568.1, WP_038059765.1, WP_096325180.1, WP_031504650.1, WP_031504860.1

Subsystem: Transport, Inner Membrane